Nucleotide Metabolism in Paenibacillus darwinianus Br
Subsystem of EMBL GEMs Paenibacillus darwinianus Br, a genome-scale metabolic model of Paenibacillus darwinianus Br. It holds 4 reactions and 4 genes.
The model file names no subsystems; reactions are grouped by the subsystem or pathway that their identifiers have in BiGG, VMH, KEGG or MetaCyc, so a group may be only a fragment of its pathway.

reaction | equation | compartment | EC | gene rule | PMID
Adenylate kinase (Inorganic triphosphate) | AMP + Inorganic triphosphate ⇌ ADP + Diphosphate | cytosol | 2.7.4.3 | WP_036580092.1 | -
CMP deaminase | CMP + H+ + H2O → Ammonium + UMP | cytosol | 3.5.4.12 | WP_036580905.1 | -
CTP synthase  NH3 | ATP + Ammonium + UTP → ADP + CTP + 2 H+ + Phosphate | cytosol | 6.3.4.2 | WP_036584673.1 | -
5-Methylcytosine aminohydrolase | H+ + H2O + 5-Methylcytosine ⇌ Ammonium + Thymine | cytosol | 3.5.4.1 | WP_036584247.1 | -

Genes: WP_036580092.1, WP_036580905.1, WP_036584673.1, WP_036584247.1